Pectin degradation in Actinoplanes digitatis

Class: Glycan metabolism. Proteins placed by automatic annotation (unreviewed entries).

Sub-pathway: 2-dehydro-3-deoxy-D-gluconate from pectin
Step 1 of 5: pectinesterase (EC 3.1.1.11). Genes: BJ971_004327 (A0A7W7HZT8), BJ971_004333 (A0A7W7MRI2)
  [(1->4)-alpha-D-galacturonosyl methyl ester](n) + n H2O = [(1->4)-alpha-D-galacturonosyl](n) + n methanol + n H(+) [RHEA:22380]
